Organism: Campylobacter sputorum subsp. sputorum. Proteins placed by automatic annotation (unreviewed entries).

Sub-pathway: L-histidine from 5-phospho-alpha-D-ribose 1-diphosphate
Step 1 of 9: ATP phosphoribosyltransferase (EC 2.4.2.17). Genes: hisG (NCTC12475_01806, A0A381DLZ0)
  1-(5-phospho-beta-D-ribosyl)-ATP + diphosphate = 5-phospho-alpha-D-ribose 1-diphosphate + ATP [RHEA:18473]
Step 3 of 9: phosphoribosyl-AMP cyclohydrolase (EC 3.5.4.19); phosphoribosyl-ATP diphosphatase (EC 3.6.1.31). Genes: hisIE (NCTC12475_01425, A0A381DKJ9)
  1-(5-phospho-beta-D-ribosyl)-5'-AMP + H2O = 1-(5-phospho-beta-D-ribosyl)-5-[(5-phospho-beta-D-ribosylamino)methylideneamino]imidazole-4-carboxamide [RHEA:20049]
  1-(5-phospho-beta-D-ribosyl)-ATP + H2O = 1-(5-phospho-beta-D-ribosyl)-5'-AMP + diphosphate + H(+) [RHEA:22828]
Step 4 of 9: 1-(5-phosphoribosyl)-5-[(5-phosphoribosylamino)methylideneamino]imidazole-4-carboxamide isomerase (EC 5.3.1.16). Genes: hisA (NCTC12475_00654, A0A381DIV7)
  1-(5-phospho-beta-D-ribosyl)-5-[(5-phospho-beta-D-ribosylamino)methylideneamino]imidazole-4-carboxamide = 5-[(5-phospho-1-deoxy-D-ribulos-1-ylimino)methylamino]-1-(5-phospho-beta-D-ribosyl)imidazole-4-carboxamide [RHEA:15469]
Step 5 of 9: imidazole glycerol-phosphate synthase (EC 4.3.2.10). Genes: hisF (NCTC12475_01133, A0A381DKA4)
  5-[(5-phospho-1-deoxy-D-ribulos-1-ylimino)methylamino]-1-(5-phospho-beta-D-ribosyl)imidazole-4-carboxamide + L-glutamine = D-erythro-1-(imidazol-4-yl)glycerol 3-phosphate + 5-amino-1-(5-phospho-beta-D-ribosyl)imidazole-4-carboxamide + L-glutamate + H(+) [RHEA:24793]
Step 5 of 9: imidazole glycerol-phosphate synthase (EC 4.3.2.10); glutaminase (EC 3.5.1.2). Genes: hisH (NCTC12475_00655, A0A381DIF2)
  5-[(5-phospho-1-deoxy-D-ribulos-1-ylimino)methylamino]-1-(5-phospho-beta-D-ribosyl)imidazole-4-carboxamide + L-glutamine = D-erythro-1-(imidazol-4-yl)glycerol 3-phosphate + 5-amino-1-(5-phospho-beta-D-ribosyl)imidazole-4-carboxamide + L-glutamate + H(+) [RHEA:24793]
  L-glutamine + H2O = L-glutamate + NH4(+) [RHEA:15889]
Step 6 of 9: imidazoleglycerol-phosphate dehydratase (EC 4.2.1.19). Genes: hisB (NCTC12475_00856, A0A381DJ04)
  D-erythro-1-(imidazol-4-yl)glycerol 3-phosphate = 3-(imidazol-4-yl)-2-oxopropyl phosphate + H2O [RHEA:11040]
Step 7 of 9: histidinol-phosphate transaminase (EC 2.6.1.9). Genes: hisC (NCTC12475_00762, A0A381DIU9)
  L-histidinol phosphate + 2-oxoglutarate = 3-(imidazol-4-yl)-2-oxopropyl phosphate + L-glutamate [RHEA:23744]
Step 8 of 9: histidinol-phosphatase (EC 3.1.3.15). Genes: hisK (NCTC12475_00585, A0A381DIC4)
  L-histidinol phosphate + H2O = L-histidinol + phosphate [RHEA:14465]
Step 9 of 9: histidinol dehydrogenase (EC 1.1.1.23). Genes: hisD (NCTC12475_00035, A0A381DGN0)
  L-histidinol + 2 NAD(+) + H2O = L-histidine + 2 NADH + 3 H(+) [RHEA:20641]

Pathway: L-histidine biosynthesis (amino-acid biosynthesis) in Campylobacter sputorum subsp. sputorum.
